Target: RAB39B
Organism: Homo sapiens
Evidence: text mining, prediction, high-throughput screens or automatic expansion of pathway diagrams; not curated as such by hand
Identifier: Q96DA2
Protein name: Ras-related protein Rab-39B

Text-mined or predicted regulation:
- Transcription factors without a cited paper, each regulates transcription of RAB39B: E2F4, FOXA1, TFAP2C [PAZAR, DoRothEA confidence D]

Intercellular roles and location: intracellular, plasma membrane